Pathway: O-Antigen repeat unit biosynthesis - Prauserella marina
KEGG pathway pmad00542
Organism: Prauserella marina (Prokaryotes > Bacteria > Actinomycetota > Prauserella)
The steps and any description are KEGG's general ones. This genome's genes are matched to them by orthology.
Class: Metabolism > Glycan biosynthesis and metabolism

[Genes]
- BAY61_25510: undecaprenyl-phosphate alpha-N-acetylglucosaminyl 1-phosphate transferase [K02851; EC 2.7.8.33, 2.7.8.35]
